Pathway: Base excision repair - Escherichia fergusonii
KEGG pathway efe03410
Organism: Escherichia fergusonii (Prokaryotes > Bacteria > Enterobacteria > Escherichia)
Projected from a reference pathway through KEGG orthologs, so not all of it need apply to this organism.
Class: Genetic Information Processing > Replication and repair

## Genes
* nth (EFER_1410): DNA glycosylase and apyrimidinic (AP) lyase (endonuclease III) [K10773; EC 3.2.2.-, 4.2.99.18]
* ung (EFER_0494): uracil-DNA-glycosylase [K03648; EC 3.2.2.27]
* mutY (EFER_2903): adenine DNA glycosylase [K03575; EC 3.2.2.31]
* mutM (EFER_3926): formamidopyrimidine/5-formyluracil/5-hydroxymethyluracil DNA glycosylase [K10563; EC 3.2.2.23, 4.2.99.18]
* alkA (EFER_2154): 3-methyl-adenine DNA glycosylase II [K01247; EC 3.2.2.21]
* tag (EFER_3546): 3-methyl-adenine DNA glycosylase I, constitutive [K01246; EC 3.2.2.20]
* ygjF (EFER_3010): G/U mismatch-specific DNA glycosylase [K03649; EC 3.2.2.28]
* xthA (EFER_1316): exonuclease III [K01142; EC 3.1.11.2]
* nfo (EFER_2244): endonuclease IV with intrinsic 3'-5' exonuclease activity [K01151; EC 3.1.21.2]
* polA (EFER_3613): fused DNA polymerase I 5'->3' exonuclease; 3'->5' polymerase; 3'->5' exonuclease [K02335; EC 2.7.7.7]
* recJ (EFER_2827): ssDNA exonuclease, 5'--> 3'-specific [K07462; EC 3.1.-.-]
* ligA (EFER_0763): DNA ligase, NAD(+)-dependent [K01972; EC 6.5.1.2]
